Organism: Gossypium raimondii
Source: PlantGSEA

Genes (8):
Gorai.001G234600, Gorai.004G134900, Gorai.004G223500, Gorai.005G134700, Gorai.005G191500, Gorai.008G247500, Gorai.009G019600, Gorai.013G261400

Gene set: MIRBASE_MIR8769
Predicted targets of miR8769
